144184.3 (emmamglass/ProbioticsAndWomensHealth): phytyl diphosphate biosynthesis
Organism: Corynebacterium afermentans subsp. lipophilum
3 reactions and 1 gene.
The model file names no subsystems; reactions are grouped by the subsystem or pathway that their identifiers have in BiGG, VMH, KEGG or MetaCyc, so a group may be only a fragment of its pathway.
Identifiers like tsy:THSYN_31555 are KEGG genes, often of other species, which seem to stand in for this genome's matching genes.

reaction | equation | compartment | EC | gene rule | PMID
RXN-7658 | NADPH + H+ + Geranylgeranyl diphosphate <-> Dihydrogeranylgeranyl diphosphate + NADP | cytosol | 1.3.1.- | tsy:THSYN_31555 | -
RXN-7659 | NADPH + H+ + Dihydrogeranylgeranyl diphosphate <-> NADP + Tetrahydrogeranylgeranyl diphosphate | cytosol | 1.3.1.- | tsy:THSYN_31555 | -
RXN-7660 | Tetrahydrogeranylgeranyl diphosphate + NADPH + H+ <-> NADP + Phytyl diphosphate | cytosol | 1.3.1.- | tsy:THSYN_31555 | -